Agmatine biosynthesis in Pseudomonas tructae

Class: Amine and polyamine biosynthesis. Proteins placed by automatic annotation (unreviewed entries).

Sub-pathway: agmatine from L-arginine
Step 1 of 1: arginine decarboxylase (EC 4.1.1.19). Genes: speA (EXN22_04515, A0A411MDW1)
  L-arginine + H(+) = agmatine + CO2 [RHEA:17641]
